MapMan bin: Secondary metabolism > phenolics > flavonoid biosynthesis > aurones
Species: Actinidia chinensis
Database: MapMan bin assignment (PLAZA 5.0)
Identifier: 9.2.2.8
Parent bin: Secondary metabolism > phenolics > flavonoid biosynthesis
Child terms with annotated genes: Secondary metabolism > phenolics > flavonoid biosynthesis > aurones > aureusidin synthase (2)

Secondary metabolism > phenolics > flavonoid biosynthesis > aurones > aureusidin synthase (2):
Actinidia01903, Actinidia39442
